PHAs Metabolism in Ectothiorhodospira marina DSM 241
Subsystem of EMBL GEMs Ectothiorhodospira marina DSM 241, a genome-scale metabolic model of Ectothiorhodospira marina DSM 241. It holds 10 reactions and 1 gene.
The model file names no subsystems; reactions are grouped by the subsystem or pathway that their identifiers have in BiGG, VMH, KEGG or MetaCyc, so a group may be only a fragment of its pathway.

1. 3 Hydroxyacyl ACPCoA Transacylase
   (R)-3-Hydroxydecanoyl-[acyl-carrier protein] + Coenzyme A <-> Acyl carrier protein + (R)-Hydroxydecanoyl-CoA  (cytosol)

2. 3 Hydroxyacyl ACPCoA Transacylase
   (R)-3-Hydroxydodecanoyl-[acyl-carrier protein] + Coenzyme A <-> Acyl carrier protein + (R)-3-Hydroxydodecanoyl-CoA  (cytosol)

3. 3 Hydroxyacyl ACPCoA Transacylase
   (R)-3-Hydroxytetradecanoyl-[acyl-carrier protein] + Coenzyme A <-> Acyl carrier protein + (R)-3-hydroxytetradecanoyl-coa  (cytosol)

4. 3 Hydroxyacyl ACPCoA Transacylase
   (R)-3-Hydroxyhexanoyl-[acyl-carrier protein] + Coenzyme A <-> Acyl carrier protein + (R)-Hydroxyhexanoyl-CoA  (cytosol)

5. 3 Hydroxyacyl ACPCoA Transacylase
   (R)-3-Hydroxyoctanoyl-[acyl-carrier protein] + Coenzyme A <-> Acyl carrier protein + (R)-Hydroxyoctanoyl-CoA  (cytosol)

6. 3R  3 Hydroxyacyl CoANADP oxidoreductase, EC 1.1.1.36
   3-Oxooctanoyl-CoA + H+ + Nicotinamide adenine dinucleotide phosphate - reduced <-> Nicotinamide adenine dinucleotide phosphate + (R)-Hydroxyoctanoyl-CoA  (cytosol)
   Genes: WP_090255370.1

7. 3R  3 Hydroxyacyl CoANADP oxidoreductase, EC 1.1.1.36
   3-Oxohexanoyl-CoA + H+ + Nicotinamide adenine dinucleotide phosphate - reduced <-> Nicotinamide adenine dinucleotide phosphate + (R)-Hydroxyhexanoyl-CoA  (cytosol)
   Genes: WP_090255370.1

8. 3R  3 Hydroxyacyl CoANADP oxidoreductase, EC 1.1.1.36
   3-Oxotetradecanoyl-CoA + H+ + Nicotinamide adenine dinucleotide phosphate - reduced <-> Nicotinamide adenine dinucleotide phosphate + (R)-3-hydroxytetradecanoyl-coa  (cytosol)
   Genes: WP_090255370.1

9. R  Hydroxyacyl CoANADP oxidoreductase
   3-Oxododecanoyl-CoA + H+ + Nicotinamide adenine dinucleotide phosphate - reduced <-> Nicotinamide adenine dinucleotide phosphate + (R)-3-Hydroxydodecanoyl-CoA  (cytosol)
   Genes: WP_090255370.1

10. 3R  3 Hydroxyacyl CoANADP oxidoreductase, EC 1.1.1.36
   3-Oxodecanoyl-CoA + H+ + Nicotinamide adenine dinucleotide phosphate - reduced <-> Nicotinamide adenine dinucleotide phosphate + (R)-Hydroxydecanoyl-CoA  (cytosol)
   Genes: WP_090255370.1